49283.16 (emmamglass/ProbioticsAndWomensHealth): Purine metabolism
Organism: Paenibacillus thiaminolyticus
88 reactions and 153 genes.
The model file names no subsystems; reactions are grouped by the subsystem or pathway that their identifiers have in BiGG, VMH, KEGG or MetaCyc, so a group may be only a fragment of its pathway.
The model names genes by KEGG entries, such as mej:Q7A_599. These are probably homologs, not this organism's own genes.

- H2O + AMP <-> alpha-D-Ribose 5-phosphate + Adenine in the cytosol. Amp Phosphoribohydrolase (EC 3.2.2.4), encoded by mej:Q7A_599.
- Adenosine + H2O <-> Adenine + beta-D-Ribofuranose in the cytosol. N-Ribosyladenine Ribohydrolase (EC 3.2.2.1, 3.2.2.7), encoded by bfm:BP422_29120 or ceu:A7L45_04060 or ppe:PEPE_0161 or beo:BEH_14290.
- H2O + H+ + Adenine <-> NH3 + HYXN in the cytosol. Adenine aminohydrolase (EC 3.5.4.2), encoded by plut:EI981_05250 or bfd:NCTC4823_03599 or pkb:B4V02_01365.
- Inosine + H2O <-> HYXN + beta-D-Ribofuranose in the cytosol. Inosinase (EC 3.2.2.1, 3.2.2.2), encoded by bfm:BP422_29120 or ceu:A7L45_04060 or ppe:PEPE_0161 or beo:BEH_14290.
- HYXN + Ribose 1-phosphate -> Phosphate + Inosine in the cytosol. Inosine:Phosphate Alpha-D-Ribosyltransferase (EC 2.4.2.1, 2.4.2.15), encoded by plut:EI981_05085 or bcy:Bcer98_1187 or bcb:BCB4264_A1518 or pxl:BS614_22890.
- H2O + IMP <-> Phosphate + Inosine in the cytosol. 5'-AMP nucleotidase (EC 3.1.3.5, 3.1.3.99), encoded by swo:Swol_1594 or pow:IJ21_14690 or pof:GS400_18575 or bagr:BA6348_19920 or palb:EJC50_29920 or pxl:BS614_10670 or bana:BARAN1_0251 or paea:R70723_09510 or ibu:IB211_02953c or paee:R70331_09345 or hym:N008_03775.
- HYXN + deoxyribose-1-phosphate -> Deoxyinosine + Phosphate in the cytosol. Deoxyinosine:orthophosphate ribosyltransferase (EC 2.4.2.1, 2.4.2.4), encoded by plut:EI981_05085 or bcy:Bcer98_1187 or bcb:BCB4264_A1518 or pxl:BS614_22890.
- PRPP + HYXN -> PPi + H+ + IMP in the cytosol. Hypoxanthine Phosphoribosyltransferase (EC 2.4.2.8), encoded by plw:D5F53_29670.
- IMP + GTP + L-Aspartate -> Adenylosuccinate + Phosphate + GDP + 2 H+ in the cytosol. ADENYLOSUCCINATE-SYNTHASE-RXN (EC 6.3.4.4), encoded by ppoy:RE92_11855.
- Adenylosuccinate <-> AMP + Fumarate in the cytosol. 6-N-(1,2-dicarboxyethyl)AMP AMP-lyase (EC 4.3.2.2), encoded by plut:EI981_04220.
- SAICAR <-> Fumarate + AICAR in the cytosol. 6-N-(1,2-Dicarboxyethyl)Amp Amp-Lyase (EC 4.3.2.2), encoded by plut:EI981_04220.
- 10-Formyltetrahydrofolate + AICAR <-> FAICAR + Tetrahydrofolate in the cytosol. 10-Formyltetrahydrofolate:5'-phosphoribosyl-5-amino-4- (EC 2.1.2.3), encoded by pow:IJ21_46370.
- 10-Formyltetrahydrofolate + GAR <-> H+ + Tetrahydrofolate + N-Formyl-GAR in the cytosol. Phosphoribosylglycinamide Formyltransferase (EC 2.1.2.2), encoded by coh:EAV92_24090.
- N-Formyl-GAR + H2O + ATP + L-Glutamine -> 5'-Phosphoribosylformylglycinamidine + ADP + Phosphate + L-Glutamate + H+ in the cytosol. Phosphoribosylformylglycinamidine Synthase (EC 6.3.5.3), encoded by tnr:Thena_1233 or hco:LOKO_01542.
- ATP + 5'-Phosphoribosylformylglycinamidine <-> AIR + ADP + Phosphate + H+ in the cytosol. Phosphoribosylformylglycinamidine Cyclo-Ligase (EC 6.3.3.1), encoded by bpro:PMF13cell1_05378 or erm:EYR00_11420 or pdu:PDUR_03620.
- ATP + H2CO3 + AIR -> 5-phosphoribosyl-5-carboxyaminoimidazole + ADP + Phosphate + 2 H+ in the cytosol. 5-Amino-1-(5-Phospho-D-Ribosyl)Imidazole:Carbon-Dioxide Ligase (Adp-Forming) (EC 6.3.4.18), encoded by cohn:KCTCHS21_51100.
- 5'-Phosphoribosyl-4-carboxy-5-aminoimidazole + H+ <-> CO2 + AIR in the cytosol. 1-(5-Phospho-D-ribosyl)-5-amino-4-imidazolecarboxylate carboxy-lyase (EC 4.1.1.21), no gene assigned.
- FAICAR -> H2O + IMP in the cytosol. IMP 1,2-hydrolase (decyclizing) (EC 2.1.2.3, 3.5.4.10), encoded by pow:IJ21_46370.
- H2O + NAD + IMP <-> NADH + H+ + XMP in the cytosol. IMP dehydrogenase (EC 1.1.1.205), encoded by tpz:Tph_c08930 or plen:EIM92_04250 or atm:ANT_08520 or mvu:Metvu_1243 or cau:Caur_0616 or nkr:NKOR_08535 or cux:CUP3940_0436.
- XMP + H2O -> Phosphate + Xanthosine in the cytosol. Xanthosine 5'-Phosphate Phosphohydrolase (EC 3.1.3.5), encoded by swo:Swol_1594 or pow:IJ21_14690 or pof:GS400_18575 or bagr:BA6348_19920 or palb:EJC50_29920 or pxl:BS614_10670 or bana:BARAN1_0251 or paea:R70723_09510 or ibu:IB211_02953c or paee:R70331_09345 or hym:N008_03775.
- Xanthosine + H2O <-> D-Ribose + XAN in the cytosol. RXN0-363 (EC 3.2.2.1, 3.2.2.8), encoded by bfm:BP422_29120 or ppe:PEPE_0161 or beo:BEH_14290.
- XAN + Ribose 1-phosphate -> Phosphate + Xanthosine in the cytosol. Xanthosine:Orthophosphate Ribosyltransferase (EC 2.4.2.-, 2.4.2.1), encoded by plut:EI981_05085 or bcy:Bcer98_1187 or bcb:BCB4264_A1518 or pxl:BS614_22890.
- PRPP + XAN -> PPi + H+ + XMP in the cytosol. Xmp:Pyrophosphate Phosphoribosyltransferase (EC 2.4.2.22, 2.4.2.8), encoded by rho:RHOM_07795 or pxl:BS614_06575 or plw:D5F53_29670.
- ATP + NH3 + XMP -> PPi + AMP + 3 H+ + GMP in the cytosol. Gmp Synthetase (EC 6.3.4.1, 6.3.5.2), encoded by pprt:ET464_12330 or chv:CHELV3228_0390.
- GMP + ATP + H+ <-> GDP + ADP in the cytosol. Guanylate Kinase (EC 2.7.4.8), encoded by psab:PSAB_11095.
- H2O + GMP <-> Phosphate + Guanosine in the cytosol. 5'-AMP nucleotidase (EC 3.1.3.5), encoded by swo:Swol_1594 or pow:IJ21_14690 or pof:GS400_18575 or bagr:BA6348_19920 or palb:EJC50_29920 or pxl:BS614_10670 or bana:BARAN1_0251 or paea:R70723_09510 or ibu:IB211_02953c or paee:R70331_09345 or hym:N008_03775.
- Guanosine + H2O <-> Guanine + beta-D-Ribofuranose in the cytosol. Guanosine ribohydrolase (EC 3.2.2.1), encoded by bfm:BP422_29120 or ceu:A7L45_04060 or ppe:PEPE_0161 or beo:BEH_14290.
- Guanine + deoxyribose-1-phosphate -> Phosphate + Deoxyguanosine in the cytosol. Deoxyguanosine:orthophosphate ribosyltransferase (EC 2.4.2.1, 2.4.2.4), encoded by plut:EI981_05085 or bcy:Bcer98_1187 or bcb:BCB4264_A1518 or pxl:BS614_22890.
- H2O + dGTP <-> Deoxyguanosine + H+ + Triphosphate in the cytosol. dGTP triphosphohydrolase (EC 3.1.5.1), encoded by nhm:NHE_0431.
- Guanine + Ribose 1-phosphate -> Phosphate + Guanosine in the cytosol. Purine Nucleoside Phosphorylase (EC 2.4.2.1, 2.4.2.15), encoded by plut:EI981_05085 or bcy:Bcer98_1187 or bcb:BCB4264_A1518 or pxl:BS614_22890.
- PRPP + Guanine -> PPi + H+ + GMP in the cytosol. Diphosphate 5-Phospho-Alpha-D-Ribosyltransferase (EC 2.4.2.22, 2.4.2.7, 2.4.2.8), encoded by pow:IJ21_16280 or syf:Synpcc7942_2454 or rho:RHOM_07795 or pxl:BS614_06575 or plw:D5F53_29670.
- H2O + H+ + Guanine -> NH3 + XAN in the cytosol. Guanine Deaminase (EC 3.5.4.3), encoded by pasa:BAOM_2018.
- H2O + ATP + L-Glutamine + XMP -> PPi + AMP + L-Glutamate + 3 H+ + GMP in the cytosol. GMP synthase (EC 6.3.5.2), encoded by pprt:ET464_12330 or chv:CHELV3228_0390.
- Phosphate + Adenosine <-> Adenine + Ribose 1-phosphate in the cytosol. Purine Nucleoside Phosphorylase (EC 2.4.2.1), encoded by plut:EI981_05085 or bcy:Bcer98_1187 or bcb:BCB4264_A1518 or pxl:BS614_22890.
- Adenine + deoxyribose-1-phosphate -> Phosphate + Deoxyadenosine in the cytosol. Deoxyadenosine:orthophosphate ribosyltransferase (EC 2.4.2.1), encoded by plut:EI981_05085 or bcy:Bcer98_1187 or bcb:BCB4264_A1518 or pxl:BS614_22890.
- PRPP + Adenine -> PPi + AMP + H+ in the cytosol. ADENPRIBOSYLTRAN-RXN (EC 2.4.2.7, 2.4.2.8), encoded by pow:IJ21_16280 or syf:Synpcc7942_2454 or plw:D5F53_29670.
- ADP + 2 H+ + Carbamoylphosphate -> ATP + CO2 + NH3 in the cytosol. ATP:carbamate phosphotransferase (EC 2.7.2.2), encoded by carc:NY10_818 or plut:EI981_02215 or blr:BRLA_c022510 or pkb:B4V02_20100.
- PRPP + H2O + L-Glutamine -> 5-Phosphoribosylamine + PPi + L-Glutamate + H+ in the cytosol. Glutamine Ribosylpyrophosphate 5-Phosphate Amidotransferase (EC 2.4.2.14), encoded by ppy:PPE_00767.
- ATP + Glycine + 5-Phosphoribosylamine -> GAR + ADP + Phosphate + H+ in the cytosol. Phosphoribosylglycinamide Synthetase (EC 6.3.4.13), encoded by pvo:PVOR_07045.
- APS + PPi -> Sulfate + ATP in the cytosol. Sulfate Adenylyltransferase (EC 2.7.7.4), encoded by rpe:RPE_1761 or xau:Xaut_1400 or mno:Mnod_1799 or nio:NITINOP_1277 or azl:AZL_009320 or sulg:FJR48_03735 or noa:BKM31_10935 or pib:BBD41_17525 or pmob:HG718_01310 or brk:CWS35_01960.
- ATP + APS <-> 3-phosphoadenylylsulfate + ADP + H+ in the cytosol. Adenylylsulfate Kinase (EC 2.7.1.25), encoded by rpe:RPE_1761 or xau:Xaut_1400 or nio:NITINOP_1277 or azl:AZL_009320 or noa:BKM31_10935 or pmob:HG718_01310 or brk:CWS35_01960 or pih:UB51_17180.
- ATP + GTP <-> Guanosine 5'-triphosphate,3'-diphosphate + AMP + 2 H+ in the cytosol. Gtp Diphosphokinase (EC 2.7.6.5), encoded by plv:ERIC2_c17400 or plen:EIM92_18975 or pyg:AWM70_21475 or pvo:PVOR_10014.
- H2O + Guanosine 5'-triphosphate,3'-diphosphate -> Guanosine 3',5'-bis(diphosphate) + Phosphate + H+ in the cytosol. Guanosine-5'-Triphosphate,3'-Diphosphate Pyrophosphatase (EC 3.6.1.11, 3.6.1.40), encoded by tav:G4V39_10830 or tid:Thein_0147.
- H2O + Guanosine 3',5'-bis(diphosphate) -> PPi + GDP in the cytosol. Guanosine-3',5'-bis(diphosphate) 3'-pyrophosphohydrolase (EC 3.1.7.2), encoded by pvo:PVOR_10014.
- ATP -> cAMP + PPi + H+ in the cytosol. Adenylate Cyclase, Nucleus (EC 4.6.1.1), encoded by sat:SYN_01428 or lbo:LBWT_16550 or lfs:HFV01_24045 or buq:AC233_20065 or moc:BB934_40155 or rga:RGR602_CH00817 or alg:AQULUS_22180 or rbm:TEF_07415 or oxy:HCG48_24790 or dba:Dbac_0632 or sulr:B649_05835 or oxy:HCG48_03015 or bop:AXW83_02290 or oac:Oscil6304_5106 or brc:BCCGELA001_31980 or apac:S7S_03025 or pcay:FRD00_04960 or smeg:C770_GR4pC0142 or rup:DTQ70_00065 or cap:CLDAP_05270 or dpr:Despr_0723 or arp:NIES39_A07050 or aba:Acid345_2395 or arp:NIES39_E02730 or ter:Tery_3412 or len:LEP3755_10520 or brw:GOP56_07410 or lwl:FHG68_12185 or fre:Franean1_6440 or pbk:Back11_06760 or rhl:LPU83_pLPU83d0820 or pagh:NIES204_13460 or rrs:RoseRS_2694 or msl:Msil_1887 or bof:FQV39_14950.
- H2O + cAMP -> AMP + H+ in the cytosol. Adenosine 3',5'-Phosphate 5'-Nucleotidohydrolase, Nucleus (EC 3.1.4.17, 3.1.4.53), encoded by pms:KNP414_00737 or fsy:FsymDg_3445 or ccoh:SAMEA4530647_0482.
- GTP -> cGMP + PPi + H+ in the cytosol. Guanylate Cyclase, Nucleus (EC 4.6.1.1, 4.6.1.2), encoded by sat:SYN_01428 or lbo:LBWT_16550 or lfs:HFV01_24045 or buq:AC233_20065 or moc:BB934_40155 or rga:RGR602_CH00817 or alg:AQULUS_22180 or rbm:TEF_07415 or oxy:HCG48_24790 or dba:Dbac_0632 or sulr:B649_05835 or oxy:HCG48_03015 or bop:AXW83_02290 or oac:Oscil6304_5106 or brc:BCCGELA001_31980 or apac:S7S_03025 or pcay:FRD00_04960 or smeg:C770_GR4pC0142 or rup:DTQ70_00065 or cap:CLDAP_05270 or dpr:Despr_0723 or arp:NIES39_A07050 or aba:Acid345_2395 or arp:NIES39_E02730 or ter:Tery_3412 or len:LEP3755_10520 or brw:GOP56_07410 or lwl:FHG68_12185 or fre:Franean1_6440 or pbk:Back11_06760 or rhl:LPU83_pLPU83d0820 or pagh:NIES204_13460 or rrs:RoseRS_2694 or msl:Msil_1887 or bof:FQV39_14950.
- 5'-Phosphoribosyl-4-carboxy-5-aminoimidazole + ATP + L-Aspartate -> SAICAR + ADP + Phosphate + 2 H+ in the cytosol. Phosphoribosylaminoimidazole-Succinocarboxamide Synthetase (EC 6.3.2.6), encoded by mik:FOE78_19025 or psab:PSAB_03070.
- H2O + AMP -> Phosphate + Adenosine in the cytosol. 5'-Nucleotidase (EC 3.1.3.5), encoded by swo:Swol_1594 or pow:IJ21_14690 or pof:GS400_18575 or bagr:BA6348_19920 or palb:EJC50_29920 or pxl:BS614_10670 or bana:BARAN1_0251 or paea:R70723_09510 or ibu:IB211_02953c or paee:R70331_09345 or hym:N008_03775.
- dAMP + H2O -> Deoxyadenosine + Phosphate in the cytosol. 2'-Deoxyadenosine 5'-monophosphate phosphohydrolase (EC 3.1.3.5), encoded by swo:Swol_1594 or pow:IJ21_14690 or pchi:PC41400_08740 or pof:GS400_18575 or bagr:BA6348_19920 or palb:EJC50_29920 or pxl:BS614_10670 or bana:BARAN1_0251 or paea:R70723_09510 or ibu:IB211_02953c or paee:R70331_09345 or hym:N008_03775.
- ATP + H+ + dAMP <-> dADP + ADP in the cytosol. Atp:Damp Phosphotransferase (EC 2.7.4.11, 2.7.4.3), encoded by ctyk:CTK_C23050 or coh:EAV92_16540.
- ADP + trdrd <-> H2O + dADP + trdox in the cytosol. 2'-Deoxyadenosine 5'-diphosphate:oxidized-thioredoxin (EC 1.17.4.1), encoded by gym:GYMC10_4551 or brw:GOP56_04975 or blr:BRLA_c024300 or pzi:CWO85_01355 or pib:BBD41_11450 or plen:EIM92_01195.
- ATP + dADP <-> ADP + dATP in the cytosol. Dadp Phosphotransferase (EC 2.7.4.6), encoded by plut:EI981_10345.
- Phosphoenolpyruvate + H+ + dADP <-> Pyruvate + dATP in the cytosol. dATP:pyruvate 2-O-phosphotransferase (EC 2.7.1.40), encoded by gym:GYMC10_4932.
- GDP + Phosphoenolpyruvate + H+ <-> Pyruvate + GTP in the cytosol. GTP:pyruvate 2-O-phosphotransferase (EC 2.7.1.40), encoded by gym:GYMC10_4932.
- Phosphoenolpyruvate + H+ + dGDP <-> Pyruvate + dGTP in the cytosol. dATP:pyruvate O2-phosphotransferase (EC 2.7.1.40), encoded by gym:GYMC10_4932.
- dGTP + H2O -> PPi + 2 H+ + dGMP in the cytosol. 2'-Deoxyguanosine 5'-triphosphate diphosphohydrolase (EC 3.6.1.-, 3.6.1.19), encoded by pib:BBD41_07445 or pbq:C3V37_07720 or gct:GC56T3_0826.
- dGMP + ATP + H+ <-> dGDP + ADP in the cytosol. Dgmp Phosphotransferase (EC 2.7.4.12, 2.7.4.8), encoded by psab:PSAB_11095.
- GDP + trdrd <-> H2O + dGDP + trdox in the cytosol. 2'-Deoxyguanosine 5'-diphosphate:oxidized-thioredoxin (EC 1.17.4.1), encoded by gym:GYMC10_4551 or brw:GOP56_04975 or blr:BRLA_c024300 or pzi:CWO85_01355 or pib:BBD41_11450 or plen:EIM92_01195.
- ATP + dGDP <-> ADP + dGTP in the cytosol. Dgdp Phosphotransferase (EC 2.7.4.6), encoded by plut:EI981_10345.
- H2O + dGMP -> Deoxyguanosine + Phosphate in the cytosol. 2'-Deoxyguanosine 5'-monophosphate phosphohydrolase (EC 3.1.3.5), encoded by swo:Swol_1594 or pow:IJ21_14690 or pchi:PC41400_08740 or pof:GS400_18575 or bagr:BA6348_19920 or palb:EJC50_29920 or pxl:BS614_10670 or bana:BARAN1_0251 or paea:R70723_09510 or ibu:IB211_02953c or paee:R70331_09345 or hym:N008_03775.
- ATP + AMP + H+ <-> 2 ADP in the cytosol. Adenylokinase (EC 2.7.4.3), encoded by ctyk:CTK_C23050 or coh:EAV92_16540.
- XTP + H2O -> PPi + 2 H+ + XMP in the cytosol. XTP pyrophosphohydrolase (EC 3.6.1.-, 3.6.1.19, 3.6.1.66), encoded by pib:BBD41_07445 or pbq:C3V37_07720 or gct:GC56T3_0826.
- H2O + GTP -> PPi + 2 H+ + GMP in the cytosol. GTP diphosphohydrolase (diphosphate-forming) (EC 3.6.1.19, 3.6.1.8), encoded by pib:BBD41_07445 or pbq:C3V37_07720 or kyr:CVV65_00415 or gct:GC56T3_0826.
- 5'-Phosphoribosyl-4-carboxy-5-aminoimidazole -> 5-phosphoribosyl-5-carboxyaminoimidazole + H+ in the cytosol. 5-carboxyamino-1-(5-phospho-D-ribosyl)imidazole carboxymutase (EC 5.4.99.18), encoded by cohn:KCTCHS21_51110.
- H2O + ATP -> ADP + Phosphate + H+ in the cytosol. 3.6.4.9-RXN (EC 3.6.1.15, 3.6.1.3, 3.6.1.5), encoded by saf:SULAZ_1426 or aoe:Clos_1066 or gps:C427_1952 or pvo:PVOR_00680 or kyr:CVV65_00415 or tum:CBW65_20985 or aaxa:NCTC10138_00241 or dwd:DSCW_14630 or cohn:KCTCHS21_32780 or gym:GYMC10_4490 or hha:Hhal_2185.
- ATP + IDP <-> ADP + ITP in the cytosol. ATP:IDP phosphotransferase (EC 2.7.4.6), encoded by plut:EI981_10345.
- ITP + H2O -> PPi + 2 H+ + IMP in the cytosol. Inosine 5'-triphosphate pyrophosphohydrolase (EC 3.6.1.-, 3.6.1.19, 3.6.1.8), encoded by pib:BBD41_07445 or pbq:C3V37_07720 or kyr:CVV65_00415 or gct:GC56T3_0826.
- ->. ATP:ADP phosphatransferase, encoded by plut:EI981_10345. Closed in the default model.
- ATP + GDP <-> ADP + GTP in the cytosol. Gdp Phosphotransferase (EC 2.7.4.6), encoded by plut:EI981_10345.
- dIDP + ATP <-> dITP + ADP in the cytosol. Atp:Didp Phosphotransferase (EC 2.7.4.6), encoded by plut:EI981_10345.
- dITP + H2O -> dIMP + PPi + 2 H+ in the cytosol. 2'-Deoxyinosine-5'-triphosphate pyrophosphohydrolase (EC 3.6.1.-, 3.6.1.19), encoded by pib:BBD41_07445 or pbq:C3V37_07720 or gct:GC56T3_0826.
- 5-Amino-4-imidazolecarboxyamide + PRPP -> AICAR + PPi + H+ in the cytosol. 1-(5'-Phosphoribosyl)-5-Amino-4-Imidazolecarboxamide:Pyrophosphate Phosphoribosyltransferase (EC 2.4.2.7), encoded by pow:IJ21_16280 or syf:Synpcc7942_2454.
- H2O + ATP -> PPi + AMP + 2 H+ in the cytosol. ATP Pyrophosphatase (EC 3.6.1.8), encoded by kyr:CVV65_00415.
- ADPribose + H2O -> AMP + 2 H+ + ribose-5-phosphate in the cytosol. Adp-Ribose Pyrophosphatase (EC 3.6.1.-, 3.6.1.13, 3.6.1.21), encoded by saca:FFV09_01050 or ape:APE_2080.1.
- 2',3'-Cyclic GMP + H2O <-> Gp + H+ in the cytosol. 2',3'-Cyclic GMP 3'-nucleotidohydrolase (EC 3.1.4.16), encoded by pchi:PC41400_15240 or pxl:BS614_10670 or blr:BRLA_c012700 or paea:R70723_09510 or paee:R70331_09345.
- H2O + Gp -> Phosphate + Guanosine in the cytosol. 3'-nucleotidase (GMP) (EC 3.1.3.6), encoded by pchi:PC41400_15240 or pxl:BS614_10670 or blr:BRLA_c012700 or paea:R70723_09510 or paee:R70331_09345.
- 2',3'-Cyclic AMP + H2O <-> 3'-AMP + H+ in the cytosol. 2',3'-Cyclic AMP 3'-nucleotidohydrolase (EC 3.1.4.16), encoded by pchi:PC41400_15240 or pxl:BS614_10670 or blr:BRLA_c012700 or paea:R70723_09510 or paee:R70331_09345.
- H2O + 3'-AMP -> Phosphate + Adenosine in the cytosol. 3'-Adenosine monophosphate phosphohydrolase (EC 3.1.3.6), encoded by pchi:PC41400_15240 or pxl:BS614_10670 or blr:BRLA_c012700 or paea:R70723_09510 or paee:R70331_09345.
- ATP + APS -> Sulfate + H+ + AppppA in the cytosol. APS:ATP adenylyltransferase (EC 2.7.7.53), encoded by cef:CE0265.
- AppppA + H2O <-> 2 ADP in the cytosol. Bis(5'-Nucleosyl)-Tetraphosphatase (Symmetrical) (EC 3.6.1.41), encoded by cace:CACET_c38350 or tgr:Tgr7_2728.
- H2O + AppppA <-> ATP + AMP + H+ in the cytosol. P1,P4-Bis(5'-Adenosyl)-Tetraphosphate Adenylohydrolase (EC 3.6.1.17, 3.6.1.61), encoded by tco:Theco_2395 or opr:Ocepr_0595 or tsc:TSC_c24030.
- ATP + ADP -> Phosphate + H+ + AppppA in the cytosol. ADP:ATP adenylyltransferase (EC 2.7.7.53), encoded by cef:CE0265.
- Urate + NADH + O2 + H+ -> 5-Hydroxyisourate + H2O + NAD in the cytosol. Urate,Nadh:Oxygen Oxidoreductase (5-Hydroxyisourate Forming) (EC 1.14.13.113), encoded by kgy:EHF36_08190.
- Allantoate + H2O + 2 H+ <-> CO2 + NH3 + Ureidoglycine in the cytosol. Allantoate deiminase (EC 3.5.3.9), encoded by pkb:B4V02_20135.
- Ureidoglycine + H2O -> Ureidoglycolate + NH3 in the cytosol. Ureidoglycine Aminohydrolase (EC 3.5.3.-, 3.5.3.26), encoded by pta:HPL003_13015.
- NADP + Ureidoglycolate <-> Oxalurate + NADPH + H+ in the cytosol. (S)-Ureidoglycolate:NADP+ oxidoreductase (EC 1.1.1.154), encoded by pta:HPL003_13020.
- NAD + Ureidoglycolate <-> Oxalurate + NADH + H+ in the cytosol. (S)-Ureidoglycolate:NAD+ oxidoreductase (EC 1.1.1.154, 1.1.1.350), encoded by pta:HPL003_13020.

Genes: bfm:BP422_29120, ceu:A7L45_04060, ppe:PEPE_0161, beo:BEH_14290, mej:Q7A_599, pta:HPL003_13015, carc:NY10_818, plut:EI981_02215, blr:BRLA_c022510, pkb:B4V02_20100, ppy:PPE_00767, rpe:RPE_1761, xau:Xaut_1400, mno:Mnod_1799, nio:NITINOP_1277, azl:AZL_009320, sulg:FJR48_03735, noa:BKM31_10935, pib:BBD41_17525, pmob:HG718_01310, brk:CWS35_01960, pih:UB51_17180, plv:ERIC2_c17400, plen:EIM92_18975, pyg:AWM70_21475, pvo:PVOR_10014, psab:PSAB_11095, plut:EI981_05250, bfd:NCTC4823_03599, pkb:B4V02_01365, sat:SYN_01428, lbo:LBWT_16550, lfs:HFV01_24045, buq:AC233_20065, moc:BB934_40155, rga:RGR602_CH00817, alg:AQULUS_22180, rbm:TEF_07415, oxy:HCG48_24790, dba:Dbac_0632, sulr:B649_05835, oxy:HCG48_03015, bop:AXW83_02290, oac:Oscil6304_5106, brc:BCCGELA001_31980, apac:S7S_03025, pcay:FRD00_04960, smeg:C770_GR4pC0142, rup:DTQ70_00065, cap:CLDAP_05270, dpr:Despr_0723, arp:NIES39_A07050, aba:Acid345_2395, arp:NIES39_E02730, ter:Tery_3412, len:LEP3755_10520, brw:GOP56_07410, lwl:FHG68_12185, fre:Franean1_6440, pbk:Back11_06760, rhl:LPU83_pLPU83d0820, pagh:NIES204_13460, rrs:RoseRS_2694, msl:Msil_1887, bof:FQV39_14950, ppoy:RE92_11855, pms:KNP414_00737, fsy:FsymDg_3445, ccoh:SAMEA4530647_0482, mik:FOE78_19025, psab:PSAB_03070, swo:Swol_1594, pow:IJ21_14690, pof:GS400_18575, bagr:BA6348_19920, palb:EJC50_29920, pxl:BS614_10670, bana:BARAN1_0251, paea:R70723_09510, ibu:IB211_02953c, paee:R70331_09345, hym:N008_03775, pchi:PC41400_08740, ctyk:CTK_C23050, coh:EAV92_16540, pib:BBD41_07445, pbq:C3V37_07720, gct:GC56T3_0826, kyr:CVV65_00415, cohn:KCTCHS21_51110, gym:GYMC10_4551, brw:GOP56_04975, blr:BRLA_c024300, pzi:CWO85_01355, pib:BBD41_11450, plen:EIM92_01195, saf:SULAZ_1426, aoe:Clos_1066, gps:C427_1952, pvo:PVOR_00680, tum:CBW65_20985, aaxa:NCTC10138_00241, dwd:DSCW_14630, cohn:KCTCHS21_32780, gym:GYMC10_4490, hha:Hhal_2185, plut:EI981_05085, bcy:Bcer98_1187, bcb:BCB4264_A1518, pxl:BS614_22890, cace:CACET_c38350, tgr:Tgr7_2728, tnr:Thena_1233, hco:LOKO_01542, plut:EI981_10345, tpz:Tph_c08930, plen:EIM92_04250, atm:ANT_08520, mvu:Metvu_1243, cau:Caur_0616, nkr:NKOR_08535, cux:CUP3940_0436, gym:GYMC10_4932, pprt:ET464_12330, chv:CHELV3228_0390, pvo:PVOR_07045, tav:G4V39_10830, tid:Thein_0147, pow:IJ21_16280, syf:Synpcc7942_2454, plw:D5F53_29670, rho:RHOM_07795, pxl:BS614_06575, tco:Theco_2395, opr:Ocepr_0595, tsc:TSC_c24030, bpro:PMF13cell1_05378, erm:EYR00_11420, pdu:PDUR_03620, saca:FFV09_01050, ape:APE_2080.1, coh:EAV92_24090, pchi:PC41400_15240, blr:BRLA_c012700, pow:IJ21_46370, pta:HPL003_13020, cef:CE0265, kgy:EHF36_08190, pkb:B4V02_20135, pasa:BAOM_2018, cohn:KCTCHS21_51100, nhm:NHE_0431, plut:EI981_04220